Phospholipid metabolism in Acidovorax delafieldii 2AN

Class: Lipid metabolism. Proteins placed by automatic annotation (unreviewed entries).

Member: acyl phosphate:glycerol-3-phosphate acyltransferase (EC 2.3.1.275). Genes: plsY (AcdelDRAFT_2950, C5T7S0)
  an acyl phosphate + sn-glycerol 3-phosphate = a 1-acyl-sn-glycero-3-phosphate + phosphate [RHEA:34075]
Member: phosphate acyltransferase (EC 2.3.1.274). Genes: plsX (AcdelDRAFT_1113, C5T2I3)
  a fatty acyl-[ACP] + phosphate = an acyl phosphate + holo-[ACP] [RHEA:42292]
